Carbohydrate-active enzymes of one genome, by CAZy family (locus or protein name [GenBank protein]).
Glycoside Hydrolases (GH) in 39 proteins; GlycosylTransferases (GT) in 52 proteins; Carbohydrate Esterases (CE) in 11 proteins; Carbohydrate-Binding Modules (CBM) in 3 proteins

GH1
  nfa26190 [BAD57466.1]
GH3
  nfa29580 [BAD57805.1]
  nfa34000 [BAD58247.1]
  nfa54650 [BAD60317.1]
GH13
  nfa10790 [BAD55924.1]
  nfa13150 [BAD56160.1]
  nfa18140 [BAD56660.1]
  nfa18050 [BAD56651.1]
GH15
  nfa34150 [BAD58262.1]
  nfa4460 [BAD55288.1]
  nfa14020 [BAD56247.1]
GH23
  pnf11500 [BAD60675.1]
  nfa36700 [BAD58518.1]
GH25
  nfa55290 [BAD60381.1]
GH57
  nfa42810 [BAD59130.1]
GH63
  NFA_55270 [BAD60379.1]
GH65
  nfa27660 [BAD57613.1]
GH76
  nfa53860 [BAD60238.1]
GH78
  nfa34020 [BAD58249.1]
GH176
  NFA_38040 [BAD58652.1]
  NFA_41770 [BAD59026.1]
GH178
  NFA_25760 [BAD57423.1]
GH183
  NFA_53800 [BAD60232.1]
  NFA_56510 [BAD60503.1]
  NFA_54460 [BAD60298.1]
  NFA_54520 [BAD60304.1]
GHnc
  NFA_47190 [BAD59570.1]
  NFA_50600 [BAD59912.1]
  NFA_19340 [BAD56780.1]
  NFA_12690 [BAD56114.1]
  NFA_39130 [BAD58761.1]
  NFA_47200 [BAD59571.1]
  NFA_45220 [BAD59373.1]
  NFA_50860 [BAD59938.1]
  NFA_48600 [BAD59712.1]
  NFA_6370 [BAD55482.1]
  NFA_47650 [BAD59617.1]
GT1
  nfa20530 [BAD56899.1]
  nfa38500 [BAD58698.1]
GT2
  nfa46370 [BAD59488.1]
  nfa2120 [BAD55054.1]
  nfa53210 [BAD60173.1]
  nfa19830 [BAD56829.1]
  nfa1770 [BAD55019.1]
  pnf250 [BAD60690.1]
  nfa22310 [BAD57078.1]
  nfa6160 [BAD55461.1]
  nfa2140 [BAD55056.1]
  nfa50660 [BAD59918.1]
  nfa2170 [BAD55059.1]
  nfa17500 [BAD56596.1]
  nfa23840 [BAD57231.1]
GT4
  nfa51280 [BAD59980.1]
  nfa41760 [BAD59025.1]
  nfa54750 [BAD60327.1]
  nfa27060 [BAD57553.1]
  nfa37080 [BAD58556.1]
  nfa25780 [BAD57425.1]
  nfa42820 [BAD59131.1]
  nfa47250 [BAD59577.1]
  nfa23980 [BAD57245.1]
  nfa38030 [BAD58651.1]
  nfa51920 [BAD60044.1]
  nfa49150 [BAD59767.1]
  nfa17180 [BAD56564.1]
GT9
  nfa23950 [BAD57242.1]
  nfa31090 [BAD57956.1]
  nfa32610 [BAD58108.1]
  nfa23990 [BAD57246.1]
  nfa23910 [BAD57238.1]
GT20
  nfa5470 [BAD55392.1]
GT28
  nfa17660 (MurG) [BAD56612.1]
GT35
  nfa10800 (GlgP) [BAD55925.1]
GT39
  nfa49110 [BAD59763.1]
GT51
  nfa55490 [BAD60401.1]
  nfa55570 [BAD60409.1]
  nfa3390 [BAD55181.1]
GT53
  nfa1930 [BAD55035.1]
  nfa17810 [BAD56627.1]
  nfa1920 [BAD55034.1]
GT81
  nfa47360 [BAD59588.1]
GT85
  nfa1950 [BAD55037.1]
GT87
  nfa47620 [BAD59614.1]
  nfa5720 [BAD55417.1]
  nfa44660 [BAD59317.1]
GT89
  nfa1800 [BAD55022.1]
GT119
  NFA_17650 (FtsW) [BAD56611.1]
  NFA_830 (Ftsw2) [BAD54925.1]
GTnc
  nfa24100 [BAD57257.1]
CE1
  nfa1830 (FbpC) [BAD55025.1]
  nfa1820 (FbpB) [BAD55024.1]
  nfa1810 (FbpA) [BAD55023.1]
  nfa1840 [BAD55026.1]
CE4
  nfa52360 [BAD60088.1]
  nfa52640 [BAD60116.1]
CE5
  nfa36820 [BAD58530.1]
  pnf11510 [BAD60676.1]
CE14
  nfa47570 [BAD59609.1]
  nfa48240 [BAD59676.1]
  nfa45970 [BAD59448.1]
CBM48+GH13
  nfa18150 [BAD56661.1]
  nfa10780 (GlgB) [BAD55923.1]
CBM50
  NFA_49840 [BAD59836.1]

Name of this entry: Nocardia farcinica IFM 10152.